L-valine degradation in Streptomyces zinciresistens K42

Class: Amino-acid degradation. Proteins placed by automatic annotation (unreviewed entries).

Member: valine dehydrogenase (NAD(+)) (EC 1.4.1.23). Genes: SZN_08986 (G2G8I3)
  L-valine + NAD(+) + H2O = 3-methyl-2-oxobutanoate + NH4(+) + NADH + H(+) [RHEA:30763]
